Galactose metabolism in Parapedobacter luteus

Class: Carbohydrate metabolism. Proteins placed by automatic annotation (unreviewed entries).

Member: galactokinase (EC 2.7.1.6). Genes: galK (SAMN05660226_02611, A0A1T5D8F9)
  alpha-D-galactose + ATP = alpha-D-galactose 1-phosphate + ADP + H(+) [RHEA:13553]
Member: UDP-glucose 4-epimerase (EC 5.1.3.2). Genes: SAMN05660226_02826 (A0A1T5DLZ6)
  UDP-alpha-D-glucose = UDP-alpha-D-galactose [RHEA:22168]
